L-histidine degradation into L-glutamate in Prevotella denticola CRIS 18C-A

Class: Amino-acid degradation. Proteins placed by automatic annotation (unreviewed entries).

Sub-pathway: N-formimidoyl-L-glutamate from L-histidine
Step 1 of 3: histidine ammonia-lyase (EC 4.3.1.3). Genes: hutH (HMPREF9303_2448, F0H584)
  L-histidine = trans-urocanate + NH4(+) [RHEA:21232]
Step 2 of 3: urocanate hydratase (EC 4.2.1.49). Genes: hutU (HMPREF9303_2449, F0H585)
  4-imidazolone-5-propanoate = trans-urocanate + H2O [RHEA:13101]
Step 3 of 3: imidazolonepropionase (EC 3.5.2.7). Genes: hutI (HMPREF9303_2447, F0H583)
  4-imidazolone-5-propanoate + H2O = N-formimidoyl-L-glutamate [RHEA:23660]

Not placed at a step:
Other members. Genes: ftcD (HMPREF9303_2450, F0H586)
